Organism: Coniosporium apollinis CBS 100218. Proteins placed by automatic annotation (unreviewed entries).

Member: pyridoxal 5'-phosphate synthase (glutamine hydrolyzing) (EC 4.3.3.6). Genes: W97_05119 (R7YVE1)
  aldehydo-D-ribose 5-phosphate + D-glyceraldehyde 3-phosphate + L-glutamine = pyridoxal 5'-phosphate + L-glutamate + phosphate + 3 H2O + H(+) [RHEA:31507]

Pathway: pyridoxal 5'-phosphate biosynthesis (cofactor biosynthesis) in Coniosporium apollinis CBS 100218.
